L-methionine biosynthesis via salvage pathway in Fusarium culmorum

Class: Amino-acid biosynthesis. Proteins placed by automatic annotation (unreviewed entries).

Sub-pathway: S-methyl-5-thio-alpha-D-ribose 1-phosphate from S-methyl-5'-thioadenosine (phosphorylase route)
Step 1 of 1: S-methyl-5'-thioadenosine phosphorylase (EC 2.4.2.28). Genes: FCULG_00002156 (A0A2T4GPX7)
  S-methyl-5'-thioadenosine + phosphate = 5-(methylsulfanyl)-alpha-D-ribose 1-phosphate + adenine [RHEA:11852]

Sub-pathway: L-methionine from S-methyl-5-thio-alpha-D-ribose 1-phosphate
Step 1 of 6: S-methyl-5-thioribose-1-phosphate isomerase (EC 5.3.1.23). Genes: MRI1 (FCULG_00000387, A0A2T4GKL7)
  5-(methylsulfanyl)-alpha-D-ribose 1-phosphate = 5-(methylsulfanyl)-D-ribulose 1-phosphate [RHEA:19989]
Step 2 of 6: methylthioribulose 1-phosphate dehydratase (EC 4.2.1.109). Genes: MDE1 (FCULG_00003120, A0A2T4H8K7)
  5-(methylsulfanyl)-D-ribulose 1-phosphate = 5-methylsulfanyl-2,3-dioxopentyl phosphate + H2O [RHEA:15549]
Step 5 of 6: acireductone dioxygenase (Fe(2+)-requiring) (EC 1.13.11.54); acireductone dioxygenase (Ni(2+)-requiring) (EC 1.13.11.53). Genes: ADI1 (FCULG_00011477, A0A2T4H5P0)
  1,2-dihydroxy-5-(methylsulfanyl)pent-1-en-3-one + O2 = 4-methylsulfanyl-2-oxobutanoate + formate + 2 H(+) [RHEA:24504]
  1,2-dihydroxy-5-(methylsulfanyl)pent-1-en-3-one + O2 = 3-(methylsulfanyl)propanoate + CO + formate + 2 H(+) [RHEA:14161]
